Menaquinone biosynthesis in Algoriphagus formosus

Class: Quinol/quinone metabolism. Proteins placed by automatic annotation (unreviewed entries).

Sub-pathway: menaquinol from 1,4-dihydroxy-2-naphthoate
Step 1 of 2: 1,4-dihydroxy-2-naphthoate polyprenyltransferase (EC 2.5.1.74). Genes: menA (E1898_04140, A0A4R5V8B7)
  an all-trans-polyprenyl diphosphate + 1,4-dihydroxy-2-naphthoate + H(+) = a 2-demethylmenaquinol + CO2 + diphosphate [RHEA:26478]
Step 2 of 2: demethylmenaquinone methyltransferase (EC 2.1.1.163). Genes: ubiE (E1898_02615, A0A4R5VDC1)
  a 2-demethylmenaquinol + S-adenosyl-L-methionine = a menaquinol + S-adenosyl-L-homocysteine + H(+) [RHEA:42640]

Not placed at a step:
Member: 2-succinyl-5-enolpyruvyl-6-hydroxy-3-cyclohexene-1-carboxylic-acid synthase (EC 2.2.1.9). Genes: menD (E1898_13380, A0A4V3AQQ4)
  isochorismate + 2-oxoglutarate + H(+) = 5-enolpyruvoyl-6-hydroxy-2-succinyl-cyclohex-3-ene-1-carboxylate + CO2 [RHEA:25593]
Member: 1,4-dihydroxy-2-naphthoyl-CoA synthase (EC 4.1.3.36). Genes: menB (E1898_17540, A0A4R5US10)
  2-succinylbenzoyl-CoA + H(+) = 1,4-dihydroxy-2-naphthoyl-CoA + H2O [RHEA:26562]
